MapMan bin: Protein homeostasis > ubiquitin-proteasome system > ubiquitin-fold protein conjugation > ubiquitin conjugation (ubiquitylation) > ubiquitin-ligase E3 activities > RING-domain E3 ligase activities > RING-C2-class E3 ligase
Species: Calamus simplicifolius
Database: MapMan bin assignment (PLAZA 5.0)
Identifier: 19.2.2.1.4.3.1
Parent bin: Protein homeostasis > ubiquitin-proteasome system > ubiquitin-fold protein conjugation > ubiquitin conjugation (ubiquitylation) > ubiquitin-ligase E3 activities > RING-domain E3 ligase activities

Genes assigned to this bin (3):
- CALSI_Maker00012243
- CALSI_Maker00017470
- CALSI_Maker00022819
